Protein lipoylation via endogenous pathway in Gemmatimonas phototrophica

Class: Protein modification. Proteins placed by automatic annotation (unreviewed entries).

Sub-pathway: protein N(6)-(lipoyl)lysine from octanoyl-[acyl-carrier-protein]
Step 1 of 2: lipoyl(octanoyl) transferase (EC 2.3.1.181). Genes: lipB (GEMMAAP_04540, A0A143BI72)
  octanoyl-[ACP] + L-lysyl-[protein] = N(6)-octanoyl-L-lysyl-[protein] + holo-[ACP] + H(+) [RHEA:17665]
Step 2 of 2: lipoyl synthase (EC 2.8.1.8). Genes: lipA (GEMMAAP_04580, A0A143BPL8)
  [[Fe-S] cluster scaffold protein carrying a second [4Fe-4S](2+) cluster] + N(6)-octanoyl-L-lysyl-[protein] + 2 oxidized [2Fe-2S]-[ferredoxin] + 2 S-adenosyl-L-methionine + 4 H(+) = [[Fe-S] cluster scaffold protein] + N(6)-[(R)-dihydrolipoyl]-L-lysyl-[protein] + 4 Fe(3+) + 2 hydrogen sulfide + 2 5'-deoxyadenosine + 2 L-methionine + 2 reduced [2Fe-2S]-[ferredoxin] [RHEA:16585]
